Pathway: C-type lectin receptor signaling pathway - Podarcis muralis (common wall lizard)
KEGG pathway pmua04625
Organism: Podarcis muralis (common wall lizard) (Eukaryotes > Animals > Reptiles > Squamata)
Derived from the reference map by orthology, which does not show that the pathway is active here.
Class: Organismal Systems > Immune system

C-type lectin receptors (CLRs) are a large superfamily of proteins characterized by the presence of one or more C-type lectin-like domains (CTLDs). CLRs function as pattern-recognition receptors (PRRs) for pathogen-derived ligands in dendric cells, macrophages, neutrophils, etc., such as Dectin-1 and Dectin-2 for recognition of fungi-derived B-glucan and high mannose-type carbohydrates. Upon ligand binding, CLRs stimulate intracellular signaling cascades that induce the production of inflammatory cytokines and chemokines, consequently triggering innate and adaptive immunity to pathogens.

## Interactions and regulation (reference wiring, genes placed by orthology)
Key: -> activation, -| inhibition, => induced expression, =| repressed expression, --- binding, -+- dissociation, ..> indirect effect, -/- lost interaction, ... state change.
LSP1 -> HRAS group (HRAS, KRAS, NRAS, MRAS, RRAS, RRAS2, 114608097 [KRAS]) (phosphorylation, indirect effect)
HRAS group -> RAF1
RAF1 -> RELA (phosphorylation)
RELA --- RELB
the complex of RELA + RELB => 114592861 [IL12B]/114603782 [IL12B]; IL1B
Calcium cation -> CALML4 group (CALML4, CALM1, CALM2, CALML6, CALM3, 114587213 [CALM], 114605532 [CALM], 114605533 [CALM])
CALML4 group -> PPP3CC group (PPP3CC, PPP3CB, PPP3CA, PPP3R1)
PPP3CC group -> NFATC1 group (NFATC1, NFATC2, NFATC3, NFATC4) (dephosphorylation)
the complex of NLRP6 + 114582857 [PYCARD] group (114582857 [PYCARD], 114582859 [PYCARD], 114582861 [PYCARD], 114582865 [PYCARD]) -> 114585476 [CASP1]
RELB --- NFKB2
NFATC1 group => IL10; EGR2/EGR3; 114598627 [PTGS2]/114598628 [PTGS2]
D-Mannose -> 114592685 [CLEC4L_M]/114592686 [CLEC4L_M]/114592769 [CLEC4L_M]
114592685 [CLEC4L_M]/114592686 [CLEC4L_M]/114592769 [CLEC4L_M] --- LSP1
LSP1 --- ARHGEF12
LSP1 -> SRC (indirect effect)
ARHGEF12 -> HRAS group; RHOA/114587551 [RHOA]
RHOA/114587551 [RHOA] -> PAK1 (indirect effect)
PAK1 -> RAF1 (phosphorylation)
RAF1 --- KSR1; PLK3
RELA --- NFKB1
SRC -> RAF1 (phosphorylation)
FCER1G --- SYK
SYK -> CARD9
CARD9 --- BCL10
BCL10 --- MALT1
CBLB -| SYK (ubiquitination)
SYK -> PLCG2
SYK --- PTPN11/114602500 [PTPN11]
SYK -> MAP3K14 (phosphorylation, indirect effect)
PLCG2 -> D-myo-Inositol 1,4,5-trisphosphate; Diacylglycerol
D-myo-Inositol 1,4,5-trisphosphate -> ITPR1/ITPR2/ITPR3
MAP3K14 -> CHUK (phosphorylation)
CHUK -> NFKB2 (phosphorylation)
PRKCD -> MAPK3/MAPK1
PRKCD -> CARD9 (phosphorylation)
MAPK3/MAPK1 -> Hydrogen peroxide/Hydroxyl radical (indirect effect)
Hydrogen peroxide/Hydroxyl radical -> NLRP6
NLRP6 --- 114582857 [PYCARD] group
the complex of CARD9 + BCL10 + MALT1 -> the complex of IKBKG + CHUK/IKBKB; MAPK14 group (MAPK14, MAPK13, MAPK11, MAPK12); MAPK9/MAPK8/MAPK10; MAPK3/MAPK1
MAPK3/MAPK1 -> JUN (phosphorylation)
MAPK9/MAPK8/MAPK10 -> JUN (phosphorylation)
MAPK14 group -> JUN (phosphorylation)
the complex of IKBKG + CHUK/IKBKB phosphorylates NFKBIA
NFKBIA -+- the complex of NFKB1 + RELA
the complex of CARD9 + BCL10 + MALT1 -> the complex of IKBKG + CHUK/IKBKB; MAPK14 group; MAPK9/MAPK8/MAPK10; MAPK3/MAPK1
the complex of IKBKG + CHUK/IKBKB phosphorylates NFKBIA
NFKBIA -+- the complex of NFKB1 + RELA
IKBKG --- CHUK/IKBKB
JUN => 114592861 [IL12B]/114603782 [IL12B]
the complex of NFKB1 + RELA => IL1B; 114592791 [TNF]; IL6/114593429 [IL6]/114593430 [IL6]; 114592861 [IL12B]/114603782 [IL12B]; IL10; IL23A
L-Fucose -> 114592685 [CLEC4L_M]/114592686 [CLEC4L_M]/114592769 [CLEC4L_M]
LSP1 --- IKBKE; CYLD group (CYLD, 114582266 [CYLD], 114599934 [CYLD], 114600187 [CYLD])
IKBKE -> STAT1 (phosphorylation)
IKBKE -| CYLD group (phosphorylation)
CYLD group -| BCL3
MAPKAPK2 -> LSP1 (phosphorylation)
the complex of NFKB1 + RELA => IL6/114593429 [IL6]/114593430 [IL6]; IL10; 114592861 [IL12B]/114603782 [IL12B]
IRF9 --- STAT1
STAT1 --- STAT2
the complex of NFKB1 + RELA => IL6/114593429 [IL6]/114593430 [IL6]; IL23A; IL1B; 114592791 [TNF]
the complex of STAT2 + STAT1 + IRF9 => IL17D
Mycobacterial trehalose dimycolate -> 114583444 [CLEC4D]
114583444 [CLEC4D] --- FCER1G
the complex of CARD9 + BCL10 + MALT1 -> the complex of IKBKG + CHUK/IKBKB
the complex of CARD9 + BCL10 + MALT1 -> PIK3CB group (PIK3CB, PIK3CA, PIK3CD, PIK3R2, PIK3R3, PIK3R1, 114581855 [PIK3CA_B_D]) (indirect effect)
PIK3CB group -> AKT3/AKT2/AKT1 (indirect effect)
AKT3/AKT2/AKT1 -> MDM2 (phosphorylation)
the complex of IKBKG + CHUK/IKBKB phosphorylates NFKBIA
NFKBIA -+- the complex of NFKB1 + RELA
MDM2 --- IRF1
BCL3 --- NFKB1
the complex of BCL3 + NFKB1 => IL10
the complex of BCL3 + NFKB1 =| IL6/114593429 [IL6]/114593430 [IL6]; 114592861 [IL12B]/114603782 [IL12B]; IL23A
the complex of MDM2 + IRF1 =| 114592861 [IL12B]/114603782 [IL12B]
Rhodocytin -> 114605631 [CLEC1B]
114605631 [CLEC1B] --- SYK
FCER1G --- 114583444 [CLEC4D]
the complex of CARD9 + BCL10 + MALT1 -> the complex of IKBKG + CHUK/IKBKB
NFKB1 --- RELA
the complex of NFKB1 + RELA => IL6/114593429 [IL6]/114593430 [IL6]; IL23A; 114592861 [IL12B]/114603782 [IL12B]; IL1B
NFATC1 group => IL17D

## Genes
114581855: phosphatidylinositol 4,5-bisphosphate 3-kinase catalytic subunit alpha isoform-like isoform X1 [K00922; EC 2.7.1.153]
PIK3CB (114597773): phosphatidylinositol 4,5-bisphosphate 3-kinase catalytic subunit beta isoform isoform X1 [K00922; EC 2.7.1.153]
PIK3CA (114598008): phosphatidylinositol 4,5-bisphosphate 3-kinase catalytic subunit alpha isoform isoform X1 [K00922; EC 2.7.1.153]
PIK3CD (114602471): phosphatidylinositol 4,5-bisphosphate 3-kinase catalytic subunit delta isoform [K00922; EC 2.7.1.153]
114585476: caspase-1-like isoform X1 [K01370; EC 3.4.22.36]
CALML4 (114583951): calmodulin-like protein 4 isoform X1 [K02183]
114587213: calmodulin [K02183]
CALM1 (114591081): calmodulin-1 isoform X1 [K02183]
CALM2 (114594763): calmodulin-2 [K02183]
CALML6 (114602546): calmodulin-like protein 6 isoform X1 [K02183]
CALM3 (114603269): calmodulin-3 [K02183]
114605532: calmodulin-A-like isoform X1 [K02183]
114605533: calmodulin-like [K02183]
NFKB1 (114603990): nuclear factor NF-kappa-B p105 subunit isoform X1 [K02580]
PIK3R2 (114588236): phosphatidylinositol 3-kinase regulatory subunit beta isoform X1 [K02649]
PIK3R3 (114599062): LOW QUALITY PROTEIN: phosphatidylinositol 3-kinase regulatory subunit gamma-like [K02649]
PIK3R1 (114606162): phosphatidylinositol 3-kinase regulatory subunit alpha isoform X1 [K02649]
HRAS (114599845): GTPase HRas isoform X1 [K02833]
114592791: tumor necrosis factor-like [K03156]
PPP3CC (114585209): serine/threonine-protein phosphatase 2B catalytic subunit gamma isoform isoform X1 [K04348; EC 3.1.3.16]
PPP3CB (114597022): serine/threonine-protein phosphatase 2B catalytic subunit beta isoform isoform X1 [K04348; EC 3.1.3.16]
PPP3CA (114603897): serine/threonine-protein phosphatase 2B catalytic subunit alpha isoform isoform X1 [K04348; EC 3.1.3.16]
RAF1 (114591641): RAF proto-oncogene serine/threonine-protein kinase isoform X1 [K04366; EC 2.7.11.1]
MAPK3 (114582021): mitogen-activated protein kinase 3 [K04371; EC 2.7.11.24]
MAPK1 (114586322): mitogen-activated protein kinase 1 [K04371; EC 2.7.11.24]
PAK1 (114595565): serine/threonine-protein kinase PAK 1 [K04409; EC 2.7.11.1]
MAPK9 (114591317): mitogen-activated protein kinase 9 isoform X1 [K04440; EC 2.7.11.24]
MAPK8 (114596969): LOW QUALITY PROTEIN: mitogen-activated protein kinase 8 [K04440; EC 2.7.11.24]
MAPK10 (114603995): mitogen-activated protein kinase 10 isoform X1 [K04440; EC 2.7.11.24]
MAPK14 (114599205): mitogen-activated protein kinase 14 isoform X1 [K04441; EC 2.7.11.24]
MAPK13 (114599208): mitogen-activated protein kinase 13 [K04441; EC 2.7.11.24]
MAPK11 (114605047): mitogen-activated protein kinase 11 [K04441; EC 2.7.11.24]
MAPK12 (114605285): mitogen-activated protein kinase 12 [K04441; EC 2.7.11.24]
MAPKAPK2 (114599328): MAP kinase-activated protein kinase 2 isoform X1 [K04443; EC 2.7.11.1]
NFATC1 (114600809): nuclear factor of activated T-cells, cytoplasmic 1 isoform X1 [K04446]
JUN (114598927): transcription factor AP-1 [K04448]
AKT3 (114594443): RAC-gamma serine/threonine-protein kinase isoform X1 [K04456; EC 2.7.11.1]
AKT2 (114603190): RAC-beta serine/threonine-protein kinase [K04456; EC 2.7.11.1]
AKT1 (114605978): RAC-alpha serine/threonine-protein kinase [K04456; EC 2.7.11.1]
MAP3K14 (114581835): mitogen-activated protein kinase kinase kinase 14 [K04466; EC 2.7.11.25]
CHUK (114596983): inhibitor of nuclear factor kappa-B kinase subunit alpha [K04467; EC 2.7.11.10]
NFKB2 (114597009): nuclear factor NF-kappa-B p100 subunit [K04469]
114587551: transforming protein RhoA-like isoform X1 [K04513]
RHOA (114591506): transforming protein RhoA [K04513]
IL1B (114603303): interleukin-1 beta [K04519]
IRF9 (114582464): interferon regulatory factor 9 [K04693]
NFKBIA (114592509): NF-kappa-B inhibitor alpha [K04734]
RELA (114587106): transcription factor p65 [K04735]
ITPR1 (114591812): inositol 1,4,5-trisphosphate receptor type 1 isoform X1 [K04958]
ITPR2 (114604922): inositol 1,4,5-trisphosphate receptor type 2 isoform X1 [K04959]
ITPR3 (114599227): LOW QUALITY PROTEIN: inositol 1,4,5-trisphosphate receptor type 3 [K04960]
114593429: interleukin 6 [K05405]
114593430: interleukin 6 [K05405]
IL6 (114607734): LOW QUALITY PROTEIN: interleukin-6 [K05405]
114592861: interleukin-12 subunit beta-like [K05425]
114603782: interleukin-12 subunit beta-like [K05425]
IL23A (114592815): interleukin 23 subunit alpha [K05426]
IL10 (114599330): interleukin-10 [K05443]
IL17D (114595715): interleukin-17D [K05492]
SRC (114599561): proto-oncogene tyrosine-protein kinase Src isoform X1 [K05704; EC 2.7.10.2]
SYK (114606544): tyrosine-protein kinase SYK isoform X1 [K05855; EC 2.7.10.2]
PLCG2 (114601931): 1-phosphatidylinositol 4,5-bisphosphate phosphodiesterase gamma-2 isoform X1 [K05859; EC 3.1.4.11]
PRKCD (114589765): protein kinase C delta type-like [K06068; EC 2.7.11.13]
PRKCD (114591604): protein kinase C delta type isoform X1 [K06068; EC 2.7.11.13]
PPP3R1 (114593583): calcineurin subunit B type 1 isoform X1 [K06268]
114592685: hepatic lectin-like [K06563]
114592686: hepatic lectin-like [K06563]
114592769: hepatic lectin-like [K06563]
MDM2 (114605045): E3 ubiquitin-protein ligase Mdm2 [K06643; EC 2.3.2.27]
IKBKB (114602842): inhibitor of nuclear factor kappa-B kinase subunit beta isoform X1 [K07209; EC 2.7.11.10]
IKBKG (114588195): NF-kappa-B essential modulator isoform X1 [K07210]
IKBKE (114599921): inhibitor of nuclear factor kappa-B kinase subunit epsilon [K07211; EC 2.7.11.10]
114602500: tyrosine-protein phosphatase non-receptor type 11-like isoform X1 [K07293; EC 3.1.3.48]
PTPN11 (114602756): tyrosine-protein phosphatase non-receptor type 11 [K07293; EC 3.1.3.48]
BCL10 (114598799): B-cell CLL/lymphoma 10 [K07368]
MALT1 (114606867): mucosa-associated lymphoid tissue lymphoma translocation protein 1 [K07369; EC 3.4.22.-]
ARHGEF12 (114585904): LOW QUALITY PROTEIN: rho guanine nucleotide exchange factor 12 [K07532]
KRAS (114605215): GTPase KRas isoform X1 [K07827]
114608097: GTPase HRas-like [K07827]
NRAS (114599398): GTPase NRas [K07828]
RRAS (114581680): ras-related protein R-Ras [K07830]
RRAS2 (114598511): ras-related protein R-Ras2 isoform X1 [K07830]
MRAS (114603604): ras-related protein M-Ras isoform X1 [K07831]
FCER1G (114587025): high affinity immunoglobulin epsilon receptor subunit gamma [K07983]
114582266: ubiquitin carboxyl-terminal hydrolase CYLD-like isoform X1 [K08601; EC 3.4.19.12]
114599934: ubiquitin carboxyl-terminal hydrolase CYLD-like [K08601; EC 3.4.19.12]
114600187: LOW QUALITY PROTEIN: ubiquitin carboxyl-terminal hydrolase CYLD-like [K08601; EC 3.4.19.12]
CYLD (114602217): ubiquitin carboxyl-terminal hydrolase CYLD isoform X1 [K08601; EC 3.4.19.12]
PLK3 (114599075): serine/threonine-protein kinase PLK3 isoform X1 [K08862; EC 2.7.11.21]
RELB (114603313): LOW QUALITY PROTEIN: transcription factor RelB [K09253]
BCL3 (114603340): B-cell lymphoma 3 protein [K09258]
IRF1 (114591249): interferon regulatory factor 1 [K09444]
114583444: galactose-specific lectin nattectin-like [K10058]
114605631: C-type lectin domain family 1 member B [K10070]
STAT1 (114607449): signal transducer and activator of transcription 1-alpha/beta [K11220]
STAT2 (114586539): LOW QUALITY PROTEIN: signal transducer and activator of transcription 2 [K11221]
114598627: prostaglandin G\/H synthase 2-like [K11987; EC 1.14.99.1]
114598628: prostaglandin G\/H synthase 2 [K11987; EC 1.14.99.1]
EGR2 (114597169): early growth response protein 2 [K12496]
EGR3 (114585761): early growth response protein 3 [K12497]
CARD9 (114589210): caspase recruitment domain-containing protein 9 isoform X1 [K12794]
114582857: apoptosis-associated speck-like protein containing a CARD isoform X1 [K12799]
114582859: pyrin-like [K12799]
114582861: apoptosis-associated speck-like protein containing a CARD [K12799]
114582865: apoptosis-associated speck-like protein containing a CARD [K12799]
NLRP6 (114600470): LOW QUALITY PROTEIN: NACHT, LRR and PYD domains-containing protein 6 [K12800]
LSP1 (114599294): lymphocyte-specific protein 1 [K14957]
KSR1 (114585906): LOW QUALITY PROTEIN: kinase suppressor of Ras 1 [K14958]
NFATC2 (114599646): nuclear factor of activated T-cells, cytoplasmic 2 isoform X1 [K17332]
NFATC3 (114601925): nuclear factor of activated T-cells, cytoplasmic 3 [K17333]
NFATC4 (114581902): nuclear factor of activated T-cells, cytoplasmic 4 [K17334]
CBLB (114595893): LOW QUALITY PROTEIN: E3 ubiquitin-protein ligase CBL-B [K22517; EC 2.3.2.27]
